Organism: Hymenobacter mucosus. Proteins placed by automatic annotation (unreviewed entries).

Member: acyl phosphate:glycerol-3-phosphate acyltransferase (EC 2.3.1.275). Genes: plsY (SAMN06269173_11833, A0A239B4T7)
  an acyl phosphate + sn-glycerol 3-phosphate = a 1-acyl-sn-glycero-3-phosphate + phosphate [RHEA:34075]
Member: phosphate acyltransferase (EC 2.3.1.274). Genes: plsX (SAMN06269173_101527, A0A238VEF3)
  a fatty acyl-[ACP] + phosphate = an acyl phosphate + holo-[ACP] [RHEA:42292]

Pathway: phospholipid metabolism (lipid metabolism) in Hymenobacter mucosus.
